A KEGG organism pathway
Organism: Bacillus pacificus (Prokaryotes > Bacteria > Bacilli > Bacillus)
Projected from a reference pathway through KEGG orthologs, so not all of it need apply to this organism.
Only part of this genome's gene assignments is listed here.

[Genes]
- icd (LMD38_03960): NADP-dependent isocitrate dehydrogenase [K00031; EC 1.1.1.42]
- mvaB (LMD38_14350): hydroxymethylglutaryl-CoA lyase [K01640; EC 4.1.3.4]
- LMD38_04280: long-chain-fatty-acid--CoA ligase [K01897; EC 6.2.1.3]
- LMD38_20995: fatty acid--CoA ligase family protein [K01897; EC 6.2.1.3]
- LMD38_12010: catalase [K03781; EC 1.11.1.6]
- katB (LMD38_20660): catalase [K03781; EC 1.11.1.6]
- sodA (LMD38_05605): superoxide dismutase [Mn] [K04564; EC 1.15.1.1]
- LMD38_19010: superoxide dismutase [K04564; EC 1.15.1.1]
- sodA (LMD38_26600): superoxide dismutase [Mn] [K04564; EC 1.15.1.1]
- sodC (LMD38_02305): superoxide dismutase [Cu-Zn] [K04565; EC 1.15.1.1]

The pathway described above: Peroxisome - Bacillus pacificus
KEGG pathway bpac04146
Class: Cellular Processes > Transport and catabolism
